Organism: Strix nigrolineata. Proteins placed by automatic annotation (unreviewed entries).

Sub-pathway: N-formimidoyl-L-glutamate from L-histidine
Step 3 of 3: imidazolonepropionase (EC 3.5.2.7). Genes: Amdhd1 (CICNIG_R11175, A0A7K8V1U2)
  4-imidazolone-5-propanoate + H2O = N-formimidoyl-L-glutamate [RHEA:23660]

Not placed at a step:
Other members. Genes: Ftcd (CICNIG_R00870, A0A7K8VTV5)

Pathway: L-histidine degradation into L-glutamate (amino-acid degradation) in Strix nigrolineata.
